Organism: Zea mays

Inferred computationally, by protein orthology, from the curated rice pathway; names of forms and residue numbers follow that pathway's proteins.

Steps in order:

1. Allene-oxide cyclase
12,13(S)-epoxylinolenate → 12-oxo-cis-10,15-phytodienoate
Location: cytosol
Catalyst: Homologues of allene oxide cyclase 4 (LOC_OS03G32314.1), allene-oxide cyclase activity (EC 5.3.99.6)
Where:
  12,13(S)-epoxylinolenate = (9Z,13S,15Z)-12,13-epoxyoctadeca-9,11,15-trienoic acid
  12-oxo-cis-10,15-phytodienoate = (15Z)-12-oxophyto-10,15-dienoic acid
  Homologues of allene oxide cyclase 4 (LOC_OS03G32314.1) = any of aoc2, aoc1
Next: step 2

2. 12-oxophytodienoate reductase
NADPH + 12-oxo-cis-10,15-phytodienoate + H+ → NADP+ + 3-oxo-2-(cis-2'-pentenyl)-cyclopentane-1-octanoate
Location: cytosol
Catalyst: Homologues of 12-oxophytodienoate reductase (LOC_OS08G35740.1), 12-oxophytodienoate reductase activity (EC 1.3.1.42)
Where:
  3-oxo-2-(cis-2'-pentenyl)-cyclopentane-1-octanoate = 8-[(1R,2R)-3-oxo-2-{(Z)-pent-2-en-1-yl}cyclopentyl]octanoic acid
  Homologues of 12-oxophytodienoate reductase (LOC_OS08G35740.1) = any of opr7, opr8

3. a phosphatidylcholine+H2O->a 1-acyl-2-lyso-glycerophosphocholine+linolenate
PC + H2O → 1-acylglycerophosphocholine + ALA
Location: cytosol
Catalyst: phospholipase, A2-type glycerophospholipase activity (EC 3.1.1.4)
Where:
  PC = 1,2-diacyl-sn-glycero-3-phosphocholine
  ALA = alpha-linolenic acid
  phospholipase = any of Homologues of phospholipase A2 (LOC_OS03G50030.1), LOC100284361, LOC100284535
  Homologues of phospholipase A2 (LOC_OS03G50030.1) = any of LOC100216649, LOC100191566
Next: step 4

4. O2+linolenate->13-HPOT
ALA + O2 → 13-HPOT
Location: cytosol
Catalyst: Linoleate 13S-lipoxygenase., linoleate 13S-lipoxygenase activity (EC 1.13.11.12)
Where:
  13-HPOT = (9Z,11E,13S,15Z)-13-hydroperoxyoctadeca-9,11,15-trienoic acid
  Linoleate 13S-lipoxygenase. = any of lox9, Homologues of lipoxygenase protein (LOC_OS04G37430.1), Homologues of lipoxygenase (LOC_OS02G10120.1), LOC103642039
  Homologues of lipoxygenase protein (LOC_OS04G37430.1) = any of lox7, ts1
  Homologues of lipoxygenase (LOC_OS02G10120.1) = any of lox11, lox10

Genes (14): LOC100191566, LOC100216649, LOC100284361, LOC100284535, LOC103642039, aoc1, aoc2, lox10, lox11, lox7, lox9, opr7, opr8, ts1

Name of the pathway: Jasmonic acid biosynthesis
Plant Reactome R-ZMA-1119332; GO: jasmonic acid biosynthetic process (GO:0009695)

Parent pathway: Hormone signaling, transport, and metabolism